Base excision repair - Bacillus anthracis H9401
KEGG pathway bax03410
Organism: Bacillus anthracis H9401 (Prokaryotes > Bacteria > Bacilli > Bacillus)
Derived from the reference map by orthology, which does not show that the pathway is active here.
Class: Genetic Information Processing > Replication and repair

Base excision repair (BER) is the predominant DNA damage repair pathway for the processing of small base lesions, derived from oxidation and alkylation damages. BER is normally defined as DNA repair initiated by lesion-specific DNA glycosylases and completed by either of the two sub-pathways: short-patch BER where only one nucleotide is replaced and long-patch BER where 2-13 nucleotides are replaced. Each sub-pathway of BER relies on the formation of protein complexes that assemble at the site of the DNA lesion and facilitate repair in a coordinated fashion. This process of complex formation appears to provide an increase in specificity and efficiency to the BER pathway, thereby facilitating the maintenance of genome integrity by preventing the accumulation of highly toxic repair intermediates.

## Genes
  H9401_1477: Endonuclease III [K10773; EC 3.2.2.-, 4.2.99.18]
  H9401_5389: Uracil-DNA glycosylase [K03648; EC 3.2.2.27]
  H9401_0495: A/G-specific adenine glycosylase [K03575; EC 3.2.2.31]
  H9401_0828: Putative 3-methyladenine DNA glycosylase [K03652; EC 3.2.2.21]
  H9401_4609: Formamidopyrimidine-DNA glycosylase [K10563; EC 3.2.2.23, 4.2.99.18]
  H9401_0406: DNA-3-methyladenine glycosylase II [K01247; EC 3.2.2.21]
  H9401_3687: DNA-3-methyladenine glycosidase [K01247; EC 3.2.2.21]
  H9401_1459: Uracil-DNA glycosylase family protein [K21929; EC 3.2.2.27]
  H9401_3684: Exodeoxyribonuclease III [K01142; EC 3.1.11.2]
  H9401_4301: endonuclease 4 [K01151; EC 3.1.21.2]
  H9401_4610: DNA polymerase I [K02335; EC 2.7.7.7]
  H9401_4425: Exonuclease RecJ [K07462; EC 3.1.-.-]
  H9401_0282: DNA ligase [K01972; EC 6.5.1.2]
